A KEGG organism pathway
Organism: Borreliella afzelii Tom3107 (Prokaryotes > Bacteria > Spirochaetota > Borreliella)
The steps and any description are KEGG's general ones. This genome's genes are matched to them by orthology.

Genes
  P612_00460: ATP synthase subunit [K02117; EC 7.1.2.2, 7.2.2.1]
  P612_00455: ATP synthase subunit [K02118]
  P612_00450: ATP synthase subunit [K02120]
  P612_00470: ATP synthase subunit E [K02121]
  P612_00445: ATP synthase subunit I [K02123]
  P612_00440: ATP synthase subunit K [K02124]

Compounds on the reference map, across all species
H2O; ATP; NAD+; NADH; Oxygen; ADP; Orthophosphate; Diphosphate; Succinate; H+; Fumarate; Triphosphate

Name of this pathway: Oxidative phosphorylation - Borreliella afzelii Tom3107
KEGG pathway baft00190
Class: Metabolism > Energy metabolism
